A KEGG organism pathway
Organism: Trametes versicolor (Eukaryotes > Fungi > Basidiomycetes > Agaricomycetes)
Genes are placed on KEGG's reference pathway by orthology. The organism may not use every step.

Reaction sequence 1 (genes listed for only part of it):
1. D-Glucose 1-phosphate => UDP-glucose. UTP + D-Glucose 1-phosphate <=> Diphosphate + UDP-glucose (R00289, EC 2.7.7.9). Catalysed by UTP--glucose-1-phosphate uridylyltransferase: TRAVEDRAFT_26433, TRAVEDRAFT_43337.
2. UDP-glucose => UDP-glucuronate. UDP-glucose + H2O + 2 NAD+ <=> UDP-glucuronate + 2 NADH + 2 H+ (R00286, EC 1.1.1.22). Catalysed by UDPglucose 6-dehydrogenase: TRAVEDRAFT_60939.
3. UDP-glucuronate <=> beta-D-Glucuronoside. Reaction R01383. No gene is listed for this step.
4. beta-D-Glucuronoside => D-Glucuronate. Reaction R01478. No gene is listed for this step.
5. D-Glucuronate <=> L-Gulonate. L-Gulonate + NADP+ <=> D-Glucuronate + NADPH + H+ (R01481, EC 1.1.1.2). Catalysed by alcohol dehydrogenase (NADP+): TRAVEDRAFT_146650, TRAVEDRAFT_16319, TRAVEDRAFT_29117, TRAVEDRAFT_42893, TRAVEDRAFT_55968.
6. L-Gulonate <=> L-Gulono-1,4-lactone. L-Gulono-1,4-lactone + H2O <=> L-Gulonate (R02933, EC 3.1.1.17). Catalysed by gluconolactonase: TRAVEDRAFT_50621.
7. L-Gulono-1,4-lactone => Ascorbate. L-Gulono-1,4-lactone + Oxygen <=> L-xylo-Hexulonolactone + Hydrogen peroxide (R03184, EC 1.1.3.8). Catalysed by L-gulonolactone oxidase: TRAVEDRAFT_30092. Then: Ascorbate <=> L-xylo-Hexulonolactone (R00647). Non-enzymatic. Alternatively: L-Gulono-1,4-lactone + Oxygen <=> Ascorbate + Hydrogen peroxide (R10053, EC 1.1.3.8). Catalysed by L-gulonolactone oxidase: TRAVEDRAFT_30092.

Further reactions:
* myo-Inositol => D-Glucuronate. myo-Inositol + Oxygen <=> D-Glucuronate + H2O (R01184, EC 1.13.99.1). Catalysed by inositol oxygenase: TRAVEDRAFT_60210.
* D-Glucuronolactone <=> D-Glucarate. D-Glucuronolactone + NAD+ + 2 H2O <=> D-Glucarate + NADH + H+ (R02957, EC 1.2.1.3). Catalysed by aldehyde dehydrogenase (NAD+): TRAVEDRAFT_136228, TRAVEDRAFT_26150, TRAVEDRAFT_27280, TRAVEDRAFT_41006; aldehyde dehydrogenase family 7 member A1: TRAVEDRAFT_31575.
* 2,5-Dioxopentanoate <=> 2-Oxoglutarate. 2,5-Dioxopentanoate + NADP+ + H2O <=> 2-Oxoglutarate + NADPH + H+ (R00264, EC 1.2.1.3). Catalysed by aldehyde dehydrogenase (NAD+): TRAVEDRAFT_136228, TRAVEDRAFT_26150, TRAVEDRAFT_27280, TRAVEDRAFT_41006.
* D-Arabinose <=> D-Arabinono-1,4-lactone. D-Arabinose + NAD+ <=> D-Arabinono-1,4-lactone + NADH + H+ (R01574, EC 1.1.1.116). Catalysed by D-arabinose 1-dehydrogenase: TRAVEDRAFT_117372.

Compounds on the reference map, across all species:
Pyruvate; 2-Oxoglutarate; UDP-glucose; Ascorbate; GDP-mannose; myo-Inositol; UDP-glucuronate; D-Glucuronate; D-Arabinose; D-Xylulose 5-phosphate; L-Arabinose; D-Galacturonate; 2,5-Dioxopentanoate; L-Arabinonate; D-Tagaturonate; UDP-D-galacturonate; 3-Dehydro-L-gulonate; D-Arabinono-1,4-lactone; 5-Dehydro-4-deoxy-D-glucarate; 2-Dehydro-3-deoxy-L-arabinonate; L-Gulonate; D-Glucarate; D-Arabinonate; D-Galactarate; L-Gulono-1,4-lactone; Monodehydroascorbate; L-Ribulose 5-phosphate; L-Arabinono-1,4-lactone; L-Galactono-1,4-lactone; 2-Hydroxy-3-oxopropanoate; Threonate; L-Galactose; GDP-L-galactose; D-Glucuronolactone; beta-D-Glucuronoside; 3-Dehydro-L-threonate; L-xylo-Hexulonolactone; L-Xylulose 5-phosphate; 2-Dehydro-3-deoxy-D-xylonate; 2-Dehydro-3-deoxy-D-glucarate; 1-Phospho-alpha-D-galacturonate; (4R,5S)-4,5,6-Trihydroxy-2,3-dioxohexanoate; D-Glucuronate 1-phosphate; L-Xylonate; L-Lyxonate; Dehydroascorbate; Dehydro-D-arabinono-1,4-lactone; 3-Dehydro-L-gulonate 6-phosphate; L-Gulose; L-Gulose 1-phosphate; GDP-L-gulose; beta-L-Galactose 1-phosphate; L-Galactonate; L-Ascorbate 6-phosphate; D-Galactaro-1,5-lactone; D-Galactaro-1,4-lactone; L-Galactono-1,5-lactone

Name of this pathway: Ascorbate and aldarate metabolism - Trametes versicolor
KEGG pathway tvs00053
Class: Metabolism > Carbohydrate metabolism

Related pathways:
* Citrate cycle (TCA cycle); Pentose and glucuronate interconversions; Fructose and mannose metabolism; Amino sugar and nucleotide sugar metabolism; Glyoxylate and dicarboxylate metabolism
